A KEGG organism pathway
Organism: Oscillibacter hominis (Prokaryotes > Bacteria > Clostridia > Oscillibacter)
Projected from a reference pathway through KEGG orthologs, so not all of it need apply to this organism.
Only part of this genome's gene assignments is listed here.

Genes:
* H8790_01825: AMP-binding protein [K01897; EC 6.2.1.3]

The pathway described above: Peroxisome - Oscillibacter hominis
KEGG pathway ohi04146
Class: Cellular Processes > Transport and catabolism
